One subsystem of AGORA2 Bacillus licheniformis ERR2230161, a genome-scale metabolic model of Bacillus licheniformis ERR2230161, version 2.01: 4 reactions and 6 genes.

- L-3-Cyanoalanine + L-glutamate + proton <-> gamma-Glutamyl-beta-cyanoalanine + Water in the cytosol. (5-Glutamyl)-peptide:amino-acid 5-glutamyltransferase (EC 2.3.2.2), encoded by ERR2230161.contigs.RAST.CDS.2998 or ERR2230161.contigs.RAST.CDS.4358.
- L-3-Cyanoalanine + L-glutamate + 2 proton -> gamma-Glutamyl-3-aminopropiononitrile + Carbon dioxide + Water in the cytosol. (5-Glutamyl)-peptide:amino-acid 5-glutamyltransferase (EC 2.3.2.2), encoded by ERR2230161.contigs.RAST.CDS.2998 or ERR2230161.contigs.RAST.CDS.4358.
- L-cysteinylglycine + Water -> L-cysteine + Glycine in the cytosol. Alanyl Aminopeptidase (Cys-Gly) (EC 3.4.11.1, 3.4.11.2, 3.4.11.23, 3.4.13.-, 3.4.13.18), encoded by (ERR2230161.contigs.RAST.CDS.754 or ERR2230161.contigs.RAST.CDS.1287) or ERR2230161.contigs.RAST.CDS.2245 or ERR2230161.contigs.RAST.CDS.3564.
- L-cysteinylglycine + L-glutamate -> Reduced glutathione + Water in the cytosol. Gamma-glutamyltransferase (EC 2.3.2.2), encoded by ERR2230161.contigs.RAST.CDS.4358 or ERR2230161.contigs.RAST.CDS.2998.

Genes: ERR2230161.contigs.RAST.CDS.2998, ERR2230161.contigs.RAST.CDS.4358, ERR2230161.contigs.RAST.CDS.754, ERR2230161.contigs.RAST.CDS.1287, ERR2230161.contigs.RAST.CDS.2245, ERR2230161.contigs.RAST.CDS.3564

Subsystem: Glutathione metabolism